Organism: Strigomonas culicis. Proteins placed by automatic annotation (unreviewed entries).

Other members. Genes: STCU_07300 (S9TUR2), STCU_08864 (S9TVW5), STCU_00401 (S9U8F8), STCU_05884 (S9U8V7), STCU_05425 (S9UG55), STCU_04606 (S9UK83), STCU_02735 (S9UP98), STCU_09684 (S9UWT6), STCU_03807 (S9VUP8), STCU_03394 (S9W6H4), STCU_02419 (S9WB62), STCU_01761 (S9WER7)

Pathway: glycosylphosphatidylinositol-anchor biosynthesis (glycolipid biosynthesis) in Strigomonas culicis.
